Organism: Homo sapiens
Evidence: text mining, prediction, high-throughput screens or automatic expansion of pathway diagrams; not curated as such by hand

Text-mined or predicted regulation:
Transcription factors without a cited paper, each regulates transcription of [this gene product]: EGR1 [PAZAR, DoRothEA confidence D]

Intercellular roles and location: plasma membrane, receptor

Target: TRAV1-2
Identifier: A0A0B4J238
Protein name: T cell receptor alpha variable 1-2